UDP-alpha-D-glucuronate biosynthesis in Solimicrobium silvestre

Class: Nucleotide-sugar biosynthesis. Proteins placed by automatic annotation (unreviewed entries).

Sub-pathway: UDP-alpha-D-glucuronate from UDP-alpha-D-glucose
Step 1 of 1: UDP-glucose 6-dehydrogenase (EC 1.1.1.22). Genes: S2091_2590 (A0A2S9GXT5)
  UDP-alpha-D-glucose + 2 NAD(+) + H2O = UDP-alpha-D-glucuronate + 2 NADH + 3 H(+) [RHEA:23596]
